23S rRNA modification in Aquincola tertiaricarbonis RN12

Genome GCF_023573145.1 (Betaproteobacteria); 8 of 12 orthologous groups present.

- RlmE, 23S rRNA U2552 (ribose-2'-O)-methylase RlmE/FtsJ (COG0293; EC 2.1.1.166): MW290_RS25115 (WP_250197075.1, 225 aa)
  uridine(2552) in 23S rRNA + S-adenosyl-L-methionine = 2'-O-methyluridine(2552) in 23S rRNA + S-adenosyl-L-homocysteine + H(+)
- RlmH, 23S rRNA pseudoU1915 N3-methylase RlmH (COG1576; EC 2.1.1.177): MW290_RS18240 (WP_250199124.1, 156 aa)
  pseudouridine(1915) in 23S rRNA + S-adenosyl-L-methionine = N(3)-methylpseudouridine(1915) in 23S rRNA + S-adenosyl-L-homocysteine + H(+)
- RlmJ, 23S rRNA A2030 N6-methylase RlmJ (COG2961; EC 2.1.1.266): MW290_RS14735 (WP_250198477.1, 285 aa)
  adenosine(2030) in 23S rRNA + S-adenosyl-L-methionine = N(6)-methyladenosine(2030) in 23S rRNA + S-adenosyl-L-homocysteine + H(+)
- RlmK, 23S rRNA G2069 N7-methylase RlmK or C1962 C5-methylase RlmI (COG1092; EC 2.1.1.264): MW290_RS00460 (WP_250195396.1, 306 aa), MW290_RS30085 (WP_250198020.1, 399 aa)
  guanosine(2069) in 23S rRNA + S-adenosyl-L-methionine = N(2)-methylguanosine(2069) in 23S rRNA + S-adenosyl-L-homocysteine + H(+)
- RlmL, 23S rRNA G2445 N2-methylase RlmL (COG0116; EC 2.1.1.173): MW290_RS31560 (WP_250198282.1, 411 aa)
  guanosine(2445) in 23S rRNA + S-adenosyl-L-methionine = N(2)-methylguanosine(2445) in 23S rRNA + S-adenosyl-L-homocysteine + H(+)
- RlmN, 23S rRNA A2503 and tRNA A37 adenine C2-methylase RlmN (COG0820; EC 2.1.1.192): MW290_RS22900 (WP_250199955.1, 344 aa), MW290_RS24305 (WP_250196924.1, 413 aa)
  (1) adenosine(2503) in 23S rRNA + 2 reduced [2Fe-2S]-[ferredoxin] + 2 S-adenosyl-L-methionine = 2-methyladenosine(2503) in 23S rRNA + 5'-deoxyadenosine + L-methionine + 2 oxidized [2Fe-2S]-[ferredoxin] + S-adenosyl-L-homocysteine. (2) adenosine(37) in tRNA + 2 reduced [2Fe-2S]-[ferredoxin] + 2 S-adenosyl-L-methionine = 2-methyladenosine(37) in tRNA + 5'-deoxyadenosine + L-methionine + 2 oxidized [2Fe-2S]-[ferredoxin] + S-adenosyl-L-homocysteine
- RlhA, 23S rRNA C2501 and tRNA U34 5'-hydroxylation protein RlhA/YrrN/YrrO (COG0826): MW290_RS19470 (WP_250199343.1, 663 aa)
- RluA, 23S rRNA- or tRNA-specific pseudouridine synthase RluA (COG0564; EC 5.4.99.28;EC 5.4.99.29): MW290_RS18050 (WP_250199088.1, 212 aa), MW290_RS24325 (WP_250196927.1, 354 aa), MW290_RS26240 (WP_250197287.1, 324 aa), MW290_RS27130 (WP_250197473.1, 305 aa)
  uridine(32) in tRNA = pseudouridine(32) in tRNA; uridine(746) in 23S rRNA = pseudouridine(746) in 23S rRNA
Not found in this genome: RlmF (COG3129), RlmM (COG2933), MrnC (COG1939), YhaM (COG3481)
